D-ribose degradation in Paenibacillus agri

Class: Carbohydrate metabolism. Proteins placed by automatic annotation (unreviewed entries).

Sub-pathway: D-ribose 5-phosphate from beta-D-ribopyranose
Step 2 of 2: ribokinase (EC 2.7.1.15). Genes: rbsK (HPT30_01285, A0A850ELL9), rbsK (HPT30_15640, A0A850EQG5)
  D-ribose + ATP = D-ribose 5-phosphate + ADP + H(+) [RHEA:13697]
